# Glycine, serine and threonine metabolism - Candidatus Pelagibacter ubique
KEGG pathway pub00260
Organism: Candidatus Pelagibacter ubique (Prokaryotes > Bacteria > Alphaproteobacteria > Pelagibacter)
The steps and any description are KEGG's general ones. This genome's genes are matched to them by orthology.
Only part of this genome's gene assignments is listed here.
Class: Metabolism > Amino acid metabolism

[Threonine biosynthesis, aspartate => homoserine => threonine (module M00018, complete in this genome)]
(1) L-Aspartate => 4-Phospho-L-aspartate. ATP + L-Aspartate <=> ADP + 4-Phospho-L-aspartate (R00480, EC 2.7.2.4). Catalysed by aspartate kinase: lysC (SAR11_0516).
(2) 4-Phospho-L-aspartate => L-Aspartate 4-semialdehyde. L-Aspartate 4-semialdehyde + Orthophosphate + NADP+ <=> 4-Phospho-L-aspartate + NADPH + H+ (R02291, EC 1.2.1.11). Catalysed by aspartate-semialdehyde dehydrogenase: asd (SAR11_0245).
(3) L-Aspartate 4-semialdehyde <=> L-Homoserine. L-Homoserine + NAD+ <=> L-Aspartate 4-semialdehyde + NADH + H+ (R01773, EC 1.1.1.3). Catalysed by homoserine dehydrogenase: hom (SAR11_1025). Alternatively: L-Homoserine + NADP+ <=> L-Aspartate 4-semialdehyde + NADPH + H+ (R01775, EC 1.1.1.3). Catalysed by homoserine dehydrogenase: hom.
(4) L-Homoserine => O-Phospho-L-homoserine. ATP + L-Homoserine <=> ADP + O-Phospho-L-homoserine (R01771, EC 2.7.1.39). Catalysed by homoserine kinase type II: thrB (SAR11_0125).
(5) O-Phospho-L-homoserine => L-Threonine. O-Phospho-L-homoserine + H2O <=> L-Threonine + Orthophosphate (R01466, EC 4.2.3.1). Catalysed by threonine synthase: thrC (SAR11_0128).

[Glycine cleavage system (module M00621, complete in this genome)]
(1) Glycine + Lipoylprotein <=> [Protein]-S8-aminomethyldihydrolipoyllysine + CO2 (R03425, EC 1.4.4.2). Catalysed by glycine cleavage system P protein (glycine dehydrogenase): gcvP (SAR11_0668).
(2) [Protein]-S8-aminomethyldihydrolipoyllysine + Tetrahydrofolate <=> Dihydrolipoylprotein + 5,10-Methylenetetrahydrofolate + Ammonia (R04125, EC 2.1.2.10). Catalysed by glycine cleavage system T protein (aminomethyltransferase): gcvT (SAR11_0666), SAR11_1303.
(3) Dihydrolipoylprotein => Lipoylprotein. Dihydrolipoylprotein + NAD+ <=> Lipoylprotein + NADH + H+ (R03815, EC 1.8.1.4). Catalysed by dihydrolipoyl dehydrogenase: pdhD (SAR11_0235).
(4) From the substrate of step 2: Glycine + Tetrahydrofolate => Ammonia + 5,10-Methylenetetrahydrofolate. Glycine + Tetrahydrofolate + NAD+ <=> 5,10-Methylenetetrahydrofolate + Ammonia + CO2 + NADH + H+ (R01221, EC 1.4.1.27). Catalysed by glycine cleavage system P protein (glycine dehydrogenase): gcvP; dihydrolipoyl dehydrogenase: pdhD; glycine cleavage system T protein (aminomethyltransferase): gcvT, SAR11_1303; glycine cleavage system H protein: gcvH (SAR11_0667).

[Betaine degradation, bacteria, betaine => pyruvate (module M00975, partly present)]
(1) Betaine => N,N-Dimethylglycine. Reaction R13016.
(2) N,N-Dimethylglycine => Sarcosine. N,N-Dimethylglycine + Tetrahydrofolate + Electron-transferring flavoprotein <=> Sarcosine + 5,10-Methylenetetrahydrofolate + Reduced electron-transferring flavoprotein (R01565, EC 1.5.8.4). Catalysed by dimethylglycine dehydrogenase: SAR11_1253.
(3) Sarcosine => Glycine. Sarcosine + H2O + Oxygen <=> Glycine + Formaldehyde + Hydrogen peroxide (R00610, EC 1.5.3.1). Catalysed by sarcosine oxidase, subunit alpha: soxA (SAR11_1066); sarcosine oxidase, subunit beta: soxB (SAR11_1064); sarcosine oxidase, subunit delta: soxD (SAR11_1065); sarcosine oxidase, subunit gamma: soxG (SAR11_1067). Alternatively: Sarcosine + Tetrahydrofolate + Oxygen <=> Glycine + 5,10-Methylenetetrahydrofolate + Hydrogen peroxide (R12967, EC 1.5.3.24). Catalysed by sarcosine oxidase, subunit alpha: soxA; sarcosine oxidase, subunit beta: soxB; sarcosine oxidase, subunit delta: soxD; sarcosine oxidase, subunit gamma: soxG.
(4) Glycine <=> L-Serine. 5,10-Methylenetetrahydrofolate + Glycine + H2O <=> Tetrahydrofolate + L-Serine (R00945, EC 2.1.2.1). Catalysed by glycine hydroxymethyltransferase: glyA (SAR11_1048).
(5) L-Serine => Pyruvate. Reaction R00220.

[Further reactions]
  Ectoine => N(alpha)-Acetyl-L-2,4-diaminobutyrate. Ectoine + H2O <=> N(alpha)-Acetyl-L-2,4-diaminobutyrate (R09800, EC 3.5.4.44). Catalysed by ectoine hydrolase: y4tM (SAR11_1338).
  Betaine => N,N-Dimethylglycine. Betaine + L-Homocysteine <=> N,N-Dimethylglycine + L-Methionine (R02821, EC 2.1.1.5). Catalysed by betaine-homocysteine S-methyltransferase: bhmT (SAR11_1173).
  5-Hydroxyectoine <=> (2S,3S)-2-Acetamido-3-hydroxy-4-aminobutyrate. 5-Hydroxyectoine + H2O <=> (2S,3S)-2-Acetamido-3-hydroxy-4-aminobutyrate (R13638, EC 3.5.4.44). Catalysed by ectoine hydrolase: y4tM.
  L-Threonine <=> Glycine. L-Threonine <=> Glycine + Acetaldehyde (R00751, EC 4.1.2.48). Catalysed by threonine aldolase: SAR11_0689.
  Glycine => Guanidinoacetate. L-Arginine + Glycine <=> L-Ornithine + Guanidinoacetate (R00565, EC 2.1.4.1). Catalysed by glycine amidinotransferase: gatM (SAR11_0688).
  Creatine => Sarcosine. Creatine + H2O <=> Sarcosine + Urea (R01566, EC 3.5.3.3). Catalysed by creatinase: pepQ (SAR11_0687).
  Glycine <=> L-Allothreonine. L-Allothreonine <=> Glycine + Acetaldehyde (R06171, EC 4.1.2.48). Catalysed by threonine aldolase: SAR11_0689.
  L-Serine => Phosphatidylserine. CDP-diacylglycerol + L-Serine <=> CMP + Phosphatidylserine (R01800, EC 2.7.8.8). Catalysed by CDP-diacylglycerol---serine O-phosphatidyltransferase: pssA (SAR11_0646).
  L-Serine => L-Tryptophan. L-Serine + Indoleglycerol phosphate <=> L-Tryptophan + D-Glyceraldehyde 3-phosphate + H2O (R02722, EC 4.2.1.20). Catalysed by tryptophan synthase alpha chain: trpA (SAR11_0487); tryptophan synthase beta chain: trpB (SAR11_0488).
  D-Glycerate => 3-Phospho-D-glycerate. ATP + D-Glycerate <=> ADP + 3-Phospho-D-glycerate (R01514, EC 2.7.1.31). Catalysed by D-glycerate 3-kinase: SAR11_0638.
  2-Phospho-D-glycerate <=> 3-Phospho-D-glycerate (R01518, EC 5.4.2.11). Catalysed by 2,3-bisphosphoglycerate-dependent phosphoglycerate mutase: gpmA (SAR11_0193).

[Modules complete in this genome]
  Threonine biosynthesis, aspartate => homoserine => threonine (M00018)
  Glycine cleavage system (M00621)
